EMBL GEMs Caenispirillum salinarum AK4, a genome-scale metabolic model of Caenispirillum salinarum AK4: subsystems with one or two reactions
The model file names no subsystems; reactions are grouped by the subsystem or pathway that their identifiers have in BiGG, VMH, KEGG or MetaCyc, so a group may be only a fragment of its pathway.

- CoA + 3-Oxoadipyl-CoA → Acetyl-CoA + Succinyl-CoA in the cytosol. 3-oxoadipyl-CoA thiolase (EC 2.3.1.174), encoded by WP_009539274.1 or WP_009540163.1.
Subsystem: Benzoate degradation

- 4-Aminobutanal + H2O + NADP+ → 4-Aminobutanoate + 2 H+ + NADPH in the cytosol. 4-Aminobutyraldehyde:NAD+ oxidoreductase (EC 1.2.1.3), encoded by WP_009541513.1.
Subsystem: Urea cycle and metabolism of amino groups

- (S)-2-Acetolactate + H+ → CO2 + R Acetoin in the cytosol. Acetolactate decarboxylase (EC 4.1.1.5), no gene assigned.
Subsystem: Carbohydrate Metabolism

- ATP + CoA + Propionate (n-C3:0) → AMP + Propanoyl-CoA + Diphosphate in the cytosol. Acetyl-CoA synthase (propionate) (EC 6.2.1.17), encoded by WP_009539711.1 or WP_009540403.1 or WP_083876121.1.
- CoA + NAD+ + (S)-Methylmalonate semialdehyde → CO2 + NADH + Propanoyl-CoA in the cytosol. (S)-Methylmalonate semialdehyde:NAD+ oxidoreductase (CoA-propanoylating) (EC 1.2.1.27), encoded by WP_009540112.1.
Subsystem: Propanoate metabolism

- AMP + Inorganic triphosphate ⇌ ADP + Diphosphate in the cytosol. Adenylate kinase (Inorganic triphosphate) (EC 2.7.4.3), encoded by WP_009541253.1.
- ATP + Ammonium + UTP → ADP + CTP + 2 H+ + Phosphate in the cytosol. CTP synthase  NH3 (EC 6.3.4.2), encoded by WP_009541615.1.
Subsystem: Nucleotide Metabolism

- 5-amino-1-(5-phospho-D-ribosyl)imidazole + H2O → 4-Amino-5-hydroxymethyl-2-methylpyrimidine + Glycolaldehyde + 0.5 O2 + Phosphate in the cytosol. 4 amino 5 hydroxymethyl 2 methylpyrimidine synthetase, encoded by WP_009542593.1.
Subsystem: Coenzymes and prosthetic groups

- 5-amino-1-(5-phospho-D-ribosyl)imidazole + ATP + CO2 + H2O → 5-amino-1-(5-phospho-D-ribosyl)imidazole-4-carboxylate + ADP + 2 H+ + Phosphate in the cytosol. Phosphoribosylaminoimidazole carboxylase  ATP dependent, encoded by WP_009542759.1 and WP_009542760.1.
Subsystem: Purine metabolism (De novo)

- 2-Oxoglutarate + D-Alanine ⇌ D-Glutamate + Pyruvate in the cytosol. D-alanine transaminase (EC 2.6.1.21), encoded by WP_009542768.1.
Subsystem: Stickland Reaction

- D-Glyceraldehyde + H+ + NADPH → Glycerol + NADP+ in the cytosol. Alcohol dehydrogenase  glycerol  NADP (EC 1.1.1.72), encoded by WP_009541623.1.
- D-Glyceraldehyde + H2O + NAD+ → (R)-Glycerate + 2 H+ + NADH in the cytosol. D-Glyceraldehyde dehydrogenase (EC 1.2.1.3), encoded by WP_009540090.1 or WP_009541513.1.
Subsystem: Glycerolipid metabolism

- Formaldehyde + H2O + NAD+ → Formate + 2 H+ + NADH in the cytosol. Aldehyde dehydrogenase  formaldehyde  NAD (EC 1.2.1.46), encoded by WP_009540090.1.
Subsystem: Redox Metabolism

- Beta-Alanine + Pyruvate ⇌ L-Alanine + Malonate semialdehyde in the cytosol. B alanine pyruvate aminotransferase (EC 2.6.1.18), no gene assigned.
Subsystem: beta-Alanine metabolism

- Betaine aldehyde + H2O + NAD+ → Glycine betaine + 2 H+ + NADH in the cytosol. Betaine-aldehyde dehydrogenase (EC 1.2.1.8), encoded by WP_009538868.1 or WP_009540822.1.
- Glycine + H+ + Lipoylprotein → CO2 + S Aminomethyldihydrolipoylprotein in the cytosol. Glycine-cleavage complex (EC 1.4.4.2), no gene assigned.
Subsystem: Glycine, serine and threonine metabolism

- Betaine aldehyde + H2O + NADP+ → Glycine betaine + 2 H+ + NADPH in the cytosol. Betaine-aldehyde dehydrogenase (EC 1.2.1.8), encoded by WP_009540822.1.
Subsystem: Alternate Carbon and Nitrogen source, Amines and Polyamines Metabolism

- CoA + 4 H+ + O-Succinylbenzoyl-CoA ⇌ Succinyl-CoA + Benzoyl-CoA in the cytosol. Benzoylsuccinyl-CoA thiolase, no gene assigned.
- 4 H+ + Succinyl-CoA + Benzoate ⇌ Succinate + Benzoyl-CoA in the cytosol. Succinyl:benzoate CoA transferase, no gene assigned.
Subsystem: Aromatic Compound degradation

- ATP + Deoxyadenosine → ADP + DAMP + H+ in the cytosol. Deoxyadenosine kinase (EC 2.7.1.76), no gene assigned.
- ATP + Deoxyguanosine → ADP + DGMP + H+ in the cytosol. Deoxyguanosine kinase (EC 2.7.1.113, 2.7.1.145, 2.7.1.74), no gene assigned.
Subsystem: Purine metabolism

- 2-Dehydro-3-deoxy-D-gluconate [extracellular space] + H+ [extracellular space] ⇌ 2-Dehydro-3-deoxy-D-gluconate [cytosol] + H+ [cytosol]. 2-dehydro-3-deoxy-D-gluconate transport via proton symport, reversible, no gene assigned.
Subsystem: Secondary transporters

- GTP + 3 H2O → Formate + 2 H+ + Diphosphate + 2 5 Diamino 6 hydroxy 4 5 phosphoribosylamino pyrimidine in the cytosol. GTP cyclohydrolase II, encoded by WP_043643600.1.
- H+ + H2O + 2 5 Diamino 6 hydroxy 4 5 phosphoribosylamino pyrimidine → 5-Amino-6-(5'-phosphoribosylamino)uracil + Ammonium in the cytosol. Diaminohydroxyphosphoribosylaminopyrimidine deaminase, encoded by WP_009540076.1 or WP_083875920.1.
Subsystem: Riboflavin metabolism

- D-Fructose 1-phosphate ⇌ Dihydroxyacetone phosphate + D-Glyceraldehyde in the cytosol. D Fructose 1 phosphate D glyceraldehyde 3 phosphate lyase (EC 4.1.2.13), encoded by WP_009541193.1.
- GTP + H+ + D-Mannose 1-phosphate → GDP-D-mannose + Diphosphate in the cytosol. Mannose 1 phosphate guanylyltransferase (EC 2.7.7.13), encoded by WP_009540495.1.
Subsystem: Fructose and mannose metabolism

- Formate + NAD+ → CO2 + NADH in the cytosol. Formate dehydrogenase (EC 1.2.1.2), encoded by WP_009540778.1 and WP_009540984.1.
Subsystem: Methane metabolism

- O2 + Flavin mononucleotide reduced + Hexanesulfonate → FMN + H+ + H2O + Sulfite + Hexanal in the cytosol. FMN dependent monooxygenase  hexanesulfonate, no gene assigned.
- O2 + Taurine + Flavin mononucleotide reduced → FMN + H+ + H2O + Sulfite + Aminoacetaldehyde in the cytosol. FMN dependent monooxygenase  taurine, no gene assigned.
Subsystem: Phosphate and sulfur

- FMN + H+ + NADPH → NADP+ + Flavin mononucleotide reduced in the cytosol. FMN reductase  NADPH dependent, no gene assigned.
Subsystem: Membrane bioenergetics

- NADP+ + Reduced ferredoxin ⇌ H+ + NADPH + Oxidized ferredoxin in the cytosol. FRDO (EC 1.18.1.2), encoded by WP_009541889.1 and WP_009541890.1.
Subsystem: Respiratory chain

- FAD [cytosol] + D-Gluconate [periplasm] ⇌ FADH2 [cytosol] + 2-Dehydro-D-gluconate [periplasm]. GADktpp (EC 1.1.99.3), no gene assigned.
Subsystem: Glycolysis

- 5,6,7,8-Tetrahydrofolate + S Aminomethyldihydrolipoylprotein → 5,10-Methylenetetrahydrofolate + Ammonium + Dihydrolipolprotein in the cytosol. Glycine cleavage complex (EC 2.1.2.10), encoded by WP_043646606.1.
Subsystem: One carbon pool by folate

- 5 L Glutamyl L alanine → L-Alanine + 5-Oxoproline in the cytosol. GGLUCT2, no gene assigned.
Subsystem: Membrane Metabolism

- H2O + Tryptophanyl-beta-D-glucuronide → D-Glucuronate + H+ + L-Tryptophan in the cytosol. Beta-glucuronidase (tryptophanyl), no gene assigned.
- L-Tryptophan + UDP-D-glucuronate ⇌ UDP + Tryptophanyl-beta-D-glucuronide in the cytosol. Glucuronosyltransferase (tryptophanyl), no gene assigned.
Subsystem: Galactose metabolism

- D-Glucarate [extracellular space] + H+ [extracellular space] ⇌ D-Glucarate [cytosol] + H+ [cytosol]. D-glucarate transport via proton symport, reversible, encoded by WP_009539974.1.
Subsystem: Putative Transporters

- Glyoxylate + H+ + NADH → Glycolate + NAD+ in the cytosol. Glycolate dehydrogenase (NAD) (EC 1.1.1.79), encoded by WP_009539111.1 or WP_009539969.1.
- Glyoxylate + H+ + NADPH → Glycolate + NADP+ in the cytosol. Glycolate dehydrogenase (NADP) (EC 1.1.1.79), encoded by WP_009539111.1 or WP_009539969.1.
Subsystem: Glyoxylate Metabolism

- 2 Reduced glutathione + Hydrogen peroxide → Oxidized glutathione + 2 H2O in the cytosol. Glutathione peridoxase (EC 1.11.1.9), encoded by WP_009539959.1.
- ATP + 2 H2O + 5-Oxoproline → ADP + L-Glutamate + H+ + Phosphate in the cytosol. 5-Oxoproline amidohydrolase (ATP-hydrolysing) (ir) (EC 3.5.2.9), encoded by WP_009539682.1.
Subsystem: Glutathione metabolism

- Hydroxymethylglutaryl CoA → Acetoacetate + Acetyl-CoA in the cytosol. Hydroxymethylglutaryl-CoA lyase (EC 4.1.3.4), encoded by WP_009539565.1.
Subsystem: Terpenoid backbone biosynthesis

- Potassium [cytosol] + H+ [extracellular space] → H+ [cytosol] + Potassium [extracellular space]. Potassium transport out via proton antiport, encoded by WP_009541043.1 or WP_009541044.1 or WP_009541730.1 or WP_009541732.1 or WP_085952446.1 or WP_085952447.1.
Subsystem: Channel-type facilitator

- H2O + Maltose → 2 D-Glucose in the cytosol. Alpha glucosidase (EC 3.2.1.20), encoded by WP_009539072.1 or WP_009541642.1.
Subsystem: Starch and sucrose metabolism

- CoA + NAD+ + Propanal ⇌ H+ + NADH + Propanoyl-CoA in the cytosol. Methylmalonate-semialdehyde dehydrogenase (propanol) (EC 1.2.1.87), encoded by WP_009540112.1.
Subsystem: 1 2 Propanediol Catabolism

- CoA + Malonate semialdehyde + NAD+ → Acetyl-CoA + CO2 + NADH in the cytosol. Methylmalonate-semialdehyde dehydrogenase (malonic semialdehyde) (EC 1.2.1.27), encoded by WP_009540112.1.
Subsystem: Inositol Metabolism

- H+ + Ammonia ⇌ Ammonium in the cytosol. Ammomnium proton dissociation, spontaneous (no gene).
Subsystem: Other

- ATP + H2O → ADP + H+ + Phosphate in the cytosol. Nucleoside-triphosphatase (ATP) (EC 3.6.4.9), encoded by WP_009539845.1 or WP_009540504.1.
- ATP + H2O → ADP + H+ + Phosphate in the cytosol. ATP maintenance requirement (EC 3.6.1.15, 3.6.1.3, 3.6.1.5), spontaneous (no gene).
Subsystem: Biomass and maintenance functions

- Nitrate + Reduced thioredoxin → H2O + Nitrite + Oxidized thioredoxin in the cytosol. NTRARz, encoded by WP_009542370.1.
Subsystem: Nitrite metabolism

- Phenylacetic acid [extracellular space] ⇌ Phenylacetic acid [periplasm]. Phenylacetic acid transport via outer membrane porin, encoded by WP_009541084.1.
Subsystem: Aromatic Acid Breakdown

- H+ + Pyruvate + Lipoamide → CO2 + S-Acetyldihydrolipoamide in the cytosol. Pyruvate dehydrogenase (lipoamide) (EC 1.2.4.1), encoded by WP_009539492.1.
- CoA + S-Acetyldihydrolipoamide ⇌ Acetyl-CoA + Dihydrolipoamide in the cytosol. Pyruvate dehydrogenase (dihydrolipoamide) reversible (EC 2.3.1.12), encoded by WP_009539714.1.
Subsystem: Gluconeogenesis

- H2O + Phosphatidyl 1D myo inositol → 1,2-Diacyl-sn-glycerol (dihexadecanoyl, n-C16:0) + H+ + 1D-myo-Inositol 1-phosphate in the cytosol. PLCD, no gene assigned.
Subsystem: Fatty Acid Metabolism

- ATP + Diphosphate → ADP + Inorganic triphosphate in the cytosol. Polyphosphate kinase, encoded by WP_009541074.1 or WP_009541715.1.
- ATP + Phosphate → ADP + Diphosphate in the cytosol. Polyphosphate kinase, encoded by WP_009541715.1.
Subsystem: Respiration

- ATP + N2-Formyl-N1-(5-phospho-D-ribosyl)glycinamide + L-Glutamine + H2O → ADP + 2-(Formamido)-N1-(5-phospho-D-ribosyl)acetamidine + L-Glutamate + 2 H+ + Phosphate in the cytosol. Phosphoribosylformylglycinamidine synthase (EC 6.3.5.3), encoded by WP_009542009.1 and WP_009542010.1 and WP_009542011.1.
- 2 H2O + O2 + Urate → Allantoin + CO2 + Hydrogen peroxide in the cytosol. Uricase (EC 1.7.3.3), encoded by WP_009541541.1.
Subsystem: Nucleotides and nucleic acids

- ATP + D-Ribulose 5-phosphate → ADP + H+ + D-Ribulose 1,5-bisphosphate in the cytosol. Phosphoribulokinase (EC 2.7.1.19), encoded by WP_009541195.1.
Subsystem: Calvin cycle/Pentose phosphate pathway

- O2 + Pyridoxine → Hydrogen peroxide + Pyridoxal in the cytosol. Pyridoxine oxidase (EC 1.4.3.5), encoded by WP_009542001.1.
Subsystem: Vitamin B6 metabolism

- H2O + Raffinose → D-Fructose + Melibiose in the periplasm. Raffinose hydrolase (EC 3.2.1.26), no gene assigned.
Subsystem: Alternate Carbon source

- O2 + D-Ribulose 1,5-bisphosphate → 2-Phosphoglycolate + 3-Phospho-D-glycerate + 2 H+ in the cytosol. Ribulose-bisphosphate carboxylase (EC 4.1.1.39), encoded by WP_009540808.1 and WP_009540809.1.
Subsystem: Carbon fixation

- H+ + NADPH + Succinyl-CoA ⇌ CoA + NADP+ + Succinic semialdehyde in the cytosol. Succinyl-coA reductase (NADPH) (EC 1.2.1.76), encoded by WP_009542238.1.
Subsystem: Oxidoreduction of electron transfer metabolites

- ATP [cytosol] + H2O [cytosol] + Succinate [extracellular space] → ADP [cytosol] + H+ [cytosol] + Phosphate [cytosol] + Succinate [cytosol]. Succinate transport via ABC system, encoded by WP_009541803.1.
Subsystem: SUCC transport

- ATP [cytosol] + H2O [cytosol] + Sucrose [extracellular space] → ADP [cytosol] + H+ [cytosol] + Phosphate [cytosol] + Sucrose [cytosol]. Sucrose transport in via ABC transport, no gene assigned.
Subsystem: SUC transport

- 8 H+ + Sulfite + 6 Reduced ferredoxin → 3 H2O + Hydrogen sulfide + 6 Oxidized ferredoxin in the cytosol. Ferredoxin-sulfite reductase (EC 1.8.7.1), encoded by WP_009538646.1.
Subsystem: Sulfur Cysteine and methionine metabolism

- DTDP-L-rhamnose + NADP+ ⇌ DTDP-4-dehydro-6-deoxy-L-mannose + H+ + NADPH in the cytosol. DTDP-4-dehydrorhamnose reductase (EC 1.1.1.133), no gene assigned.
Subsystem: Lipopolysaccharide biosynthesis

- Hydrogen peroxide + Reduced thioredoxin → 2 H2O + Oxidized thioredoxin in the cytosol. Hydrogen peroxide reductase (thioredoxin) (EC 1.11.1.16), encoded by (WP_009538924.1 and WP_009542898.1) or (WP_009540491.1 and WP_009542898.1).
Subsystem: Cofactor and Prosthetic Group Metabolism

- ATP [cytosol] + H2O [cytosol] + L-Threonine [extracellular space] → ADP [cytosol] + H+ [cytosol] + Phosphate [cytosol] + L-Threonine [cytosol]. L-threonine transport via ABC system, encoded by (WP_009538605.1 and WP_009540117.1 and WP_009540480.1 and WP_043642913.1 and WP_083875743.1) or (WP_009540117.1 and WP_009541176.1 and WP_009541178.1 and WP_009541997.1 and WP_083875743.1).
Subsystem: ATP-driven transport

- H2O + Thiamin → 4-Amino-5-hydroxymethyl-2-methylpyrimidine + 4-Methyl-5-(2-hydroxyethyl)-thiazole + H+ in the cytosol. Thiaminase (EC 3.5.99.2), encoded by WP_009539073.1.
Subsystem: Thiamine metabolism

- 2-Oxoglutarate + L-Tryptophan ⇌ L-Glutamate + Indolepyruvate in the cytosol. Tryptophan transaminase (EC 2.6.1.27), encoded by WP_009539725.1 or WP_052000032.1.
Subsystem: Tryptophan metabolism

- H2O + UDP-N-acetyl-D-glucosamine → N-Acetyl-D-mannosamine + H+ + UDP in the cytosol. UDP-N-acetyl-D-glucosamine 2-epimerase (Hydrolysis) (EC 5.1.3.7), encoded by WP_009542962.1.
Subsystem: Aminosugar metabolism

- 2 H+ + H2O + Urea → CO2 + 2 Ammonium in the cytosol. Urease (EC 3.5.1.5), encoded by (WP_009541990.1 and WP_009541991.1 and WP_009541992.1) or (WP_009541987.1 and WP_009541988.1 and WP_009541989.1 and WP_009541990.1 and WP_009541991.1 and WP_009541992.1 and WP_052000209.1).
Subsystem: UREA CYCLE

- ATP [cytosol] + H2O [cytosol] + Urea [periplasm] → ADP [cytosol] + H+ [cytosol] + Phosphate [cytosol] + Urea [cytosol]. Urea transport via ABC system (periplasm), encoded by WP_009540047.1 and WP_009541994.1 and WP_009541995.1 and WP_009541996.1 and WP_009542093.1.
Subsystem: Transport, ABC system

- ITP + Uridine → H+ + IDP + UMP in the cytosol. Uridine kinase (ITP:Uridine) (EC 2.7.1.48), no gene assigned.
Subsystem: Pyrimidine metabolism